AGORA2 Salmonella bongori serovar 66 z41 str SA19983605: Nucleotide salvage pathway
Organism: Salmonella bongori serovar 66 z41 str SA19983605
4 reactions and 4 genes.

1. Adenine Phosphoribosyltransferase (ADPT), EC 2.4.2.7, 2.4.2.8
   Adenine + 5-Phospho-alpha-D-ribose 1-diphosphate → AMP + Diphosphate  (cytosol)
   Genes: LFZ56_RS16130
   Rhea 16612; KEGG R00190; MetaNetX MNXR95482

2. Guanine Phosphoribosyltransferase (GUAPRT), EC 2.4.2.22, 2.4.2.7, 2.4.2.8
   Guanine + 5-Phospho-alpha-D-ribose 1-diphosphate → GMP + Diphosphate  (cytosol)
   Genes: LFZ56_RS17580 or LFZ56_RS17055
   Rhea 25427; KEGG R01229; MetaNetX MNXR100409

3. Hypoxanthine Phosphoribosyltransferase (Hypoxanthine) (HXPRT), EC 2.4.2.8
   Hypoxanthine + 5-Phospho-alpha-D-ribose 1-diphosphate → IMP + Diphosphate  (cytosol)
   Genes: LFZ56_RS17580
   Rhea 17976; KEGG R01132; MetaNetX MNXR100752

4. uracil phosphoribosyltransferase (UPPRT), EC 2.4.2.9
   5-Phospho-alpha-D-ribose 1-diphosphate + uracil → Diphosphate + UMP  (cytosol)
   Genes: LFZ56_RS06190 and unknown gene
   KEGG R00966; MetaNetX MNXR105142

Genes: LFZ56_RS16130, LFZ56_RS17580, LFZ56_RS17055, LFZ56_RS06190